Thiamine diphosphate biosynthesis in Rheinheimera riviphila

Class: Cofactor biosynthesis. Proteins placed by automatic annotation (unreviewed entries).

Sub-pathway: thiamine phosphate from 4-amino-2-methyl-5-diphosphomethylpyrimidine and 4-methyl-5-(2-phosphoethyl)-thiazole
Step 1 of 1: thiamine phosphate synthase (EC 2.5.1.3). Genes: thiE (EOE67_04725, A0A437R2E0)
  2-[(2R,5Z)-2-carboxy-4-methylthiazol-5(2H)-ylidene]ethyl phosphate + 4-amino-2-methyl-5-(diphosphooxymethyl)pyrimidine + 2 H(+) = thiamine phosphate + CO2 + diphosphate [RHEA:47844]
  2-(2-carboxy-4-methylthiazol-5-yl)ethyl phosphate + 4-amino-2-methyl-5-(diphosphooxymethyl)pyrimidine + 2 H(+) = thiamine phosphate + CO2 + diphosphate [RHEA:47848]
  4-methyl-5-(2-phosphooxyethyl)-thiazole + 4-amino-2-methyl-5-(diphosphooxymethyl)pyrimidine + H(+) = thiamine phosphate + diphosphate [RHEA:22328]

Sub-pathway: thiamine diphosphate from thiamine phosphate
Step 1 of 1: thiamine-phosphate kinase (EC 2.7.4.16). Genes: thiL (EOE67_11440, A0A437QRW2)
  thiamine phosphate + ATP = thiamine diphosphate + ADP [RHEA:15913]

Not placed at a step:
Member: tRNA uracil 4-sulfurtransferase (EC 2.8.1.4). Genes: thiI (EOE67_11480, A0A437QRV0)
  [ThiI sulfur-carrier protein]-S-sulfanyl-L-cysteine + a uridine in tRNA + 2 reduced [2Fe-2S]-[ferredoxin] + ATP + H(+) = [ThiI sulfur-carrier protein]-L-cysteine + a 4-thiouridine in tRNA + 2 oxidized [2Fe-2S]-[ferredoxin] + AMP + diphosphate [RHEA:24176]
  [ThiS sulfur-carrier protein]-C-terminal Gly-Gly-AMP + S-sulfanyl-L-cysteinyl-[cysteine desulfurase] + AH2 = [ThiS sulfur-carrier protein]-C-terminal-Gly-aminoethanethioate + L-cysteinyl-[cysteine desulfurase] + A + AMP + 2 H(+) [RHEA:43340]
Member: phosphomethylpyrimidine synthase (EC 4.1.99.17). Genes: thiC (EOE67_04720, A0A437R2D6)
  5-amino-1-(5-phospho-beta-D-ribosyl)imidazole + S-adenosyl-L-methionine = 4-amino-2-methyl-5-(phosphooxymethyl)pyrimidine + CO + 5'-deoxyadenosine + formate + L-methionine + 3 H(+) [RHEA:24840]
Member: thiazole synthase (EC 2.8.1.10). Genes: EOE67_04740 (A0A437R265)
  [ThiS sulfur-carrier protein]-C-terminal-Gly-aminoethanethioate + 2-iminoacetate + 1-deoxy-D-xylulose 5-phosphate = [ThiS sulfur-carrier protein]-C-terminal Gly-Gly + 2-[(2R,5Z)-2-carboxy-4-methylthiazol-5(2H)-ylidene]ethyl phosphate + 2 H2O + H(+) [RHEA:26297]
